EMBL GEMs Leptospira biflexa serovar Patoc strain Patoc 1 Paris: Histidine metabolism
Organism: Leptospira biflexa serovar Patoc strain Patoc 1 Paris
10 reactions and 11 genes.
The model file names no subsystems; reactions are grouped by the subsystem or pathway that their identifiers have in BiGG, VMH, KEGG or MetaCyc, so a group may be only a fragment of its pathway.

1. Phosphoribosylpyrophosphate synthetase (PRPPS), EC 2.7.6.1
   ATP + Alpha-D-Ribose 5-phosphate ⇌ AMP + H+ + 5-Phospho-alpha-D-ribose 1-diphosphate  (cytosol)
   Genes: WP_012387269.1

2. ATP phosphoribosyltransferase (ATPPRT), EC 2.4.2.17
   ATP + 5-Phospho-alpha-D-ribose 1-diphosphate → Diphosphate + 1-(5-Phosphoribosyl)-ATP  (cytosol)
   Genes: WP_012389532.1

3. Phosphoribosyl-ATP pyrophosphatase (PRATPP), EC 3.6.1.31
   H2O + 1-(5-Phosphoribosyl)-ATP → H+ + Diphosphate + 1-(5-Phosphoribosyl)-AMP  (cytosol)
   Genes: WP_012387946.1 or WP_012390226.1

4. Phosphoribosyl-AMP cyclohydrolase (PRAMPC), EC 3.5.4.19
   H2O + 1-(5-Phosphoribosyl)-AMP → 1-(5-Phosphoribosyl)-5-[(5-phosphoribosylamino)methylideneamino]imidazole-4-carboxamide  (cytosol)
   Genes: WP_012387946.1 or WP_012390226.1

5. 1-(5-phosphoribosyl)-5-[(5-phosphoribosylamino)methylideneamino)imidazole-4-carboxamide isomerase (PRMICI), EC 5.3.1.16
   1-(5-Phosphoribosyl)-5-[(5-phosphoribosylamino)methylideneamino]imidazole-4-carboxamide ⇌ 5-[(5-phospho-1-deoxyribulos-1-ylamino)methylideneamino]-1-(5-phosphoribosyl)imidazole-4-carboxamide  (cytosol)
   Genes: WP_012387885.1

6. Imidazole-glycerol-3-phosphate synthase (IG3PS), EC 4.1.3.-
   L-Glutamine + 5-[(5-phospho-1-deoxyribulos-1-ylamino)methylideneamino]-1-(5-phosphoribosyl)imidazole-4-carboxamide → 5-Amino-1-(5-Phospho-D-ribosyl)imidazole-4-carboxamide + D-erythro-1-(Imidazol-4-yl)glycerol 3-phosphate + L-Glutamate + H+  (cytosol)
   Genes: WP_012387884.1 and WP_012388713.1

7. Imidazoleglycerol-phosphate dehydratase (IGPDH), EC 4.2.1.19
   D-erythro-1-(Imidazol-4-yl)glycerol 3-phosphate → H2O + 3-(Imidazol-4-yl)-2-oxopropyl phosphate  (cytosol)
   Genes: WP_049755973.1

8. Histidinol-phosphate transaminase (HSTPT), EC 2.6.1.9
   L-Glutamate + 3-(Imidazol-4-yl)-2-oxopropyl phosphate → 2-Oxoglutarate + L-Histidinol phosphate  (cytosol)
   Genes: WP_012388830.1

9. Histidinol-phosphatase (HISTP), EC 3.1.3.15
   H2O + L-Histidinol phosphate → L-Histidinol + Phosphate  (cytosol)
   Genes: WP_041769909.1

10. Histidinol dehydrogenase (HISTD), EC 1.1.1.23
   H2O + L-Histidinol + 2 NAD+ → 3 H+ + L-Histidine + 2 NADH  (cytosol)
   Genes: WP_012388809.1